Organism: Lactobacillus pasteurii DSM 23907 = CRBIP 24.76. Proteins placed by automatic annotation (unreviewed entries).

Sub-pathway: L-valine from pyruvate
Step 4 of 4: branched-chain-amino-acid transaminase (EC 2.6.1.42). Genes: BN53_05410 (I7LBF2)
  L-leucine + 2-oxoglutarate = 4-methyl-2-oxopentanoate + L-glutamate [RHEA:18321]
  L-valine + 2-oxoglutarate = 3-methyl-2-oxobutanoate + L-glutamate [RHEA:24813]
  L-isoleucine + 2-oxoglutarate = (S)-3-methyl-2-oxopentanoate + L-glutamate [RHEA:24801]

Pathway: L-valine biosynthesis (amino-acid biosynthesis) in Lactobacillus pasteurii DSM 23907 = CRBIP 24.76.
